# Carbohydrate metabolism > nucleotide sugar biosynthesis > GDP-L-fucose biosynthesis > salvage biosynthesis

Organism: Davidia involucrata
Source: MapMan bin assignment (PLAZA 5.0)

Carbohydrate metabolism > nucleotide sugar biosynthesis > GDP-L-fucose biosynthesis > salvage biosynthesis > bifunctional L-fucokinase and GDP-L-fucose pyrophosphorylase (1):
Dinv34229

Identifier: 3.13.2.2
Parent bin: Carbohydrate metabolism > nucleotide sugar biosynthesis > GDP-L-fucose biosynthesis
Child terms with annotated genes: Carbohydrate metabolism > nucleotide sugar biosynthesis > GDP-L-fucose biosynthesis > salvage biosynthesis > bifunctional L-fucokinase and GDP-L-fucose pyrophosphorylase (1)
